Phospholipid biosynthesis in Panacibacter ginsenosidivorans Gsoil1550

Genome GCF_007971225.1 (Bacteroidota); 5 of 8 orthologous groups present.

- PlsC, 1-acyl-sn-glycerol-3-phosphate acyltransferase (COG0204; EC 2.3.1.51): FRZ67_RS03495 (WP_147188208.1, 263 aa), FRZ67_RS21565 (WP_147192636.1, 1284 aa), FRZ67_RS21620 (WP_147192646.1, 191 aa), FRZ67_RS22095 (WP_225975439.1, 252 aa)
  a 1-acyl-sn-glycero-3-phosphate + an acyl-CoA = a 1,2-diacyl-sn-glycero-3-phosphate + CoA
- CdsA, CDP-diglyceride synthetase (COG0575; EC 2.7.7.41): FRZ67_RS13570 (WP_147190122.1, 292 aa)
  a 1,2-diacyl-sn-glycero-3-phosphate + CTP + H(+) = a CDP-1,2-diacyl-sn-glycerol + diphosphate
- Cls, Phosphatidylserine/phosphatidylglycerophosphate/cardiolipin synthase (COG1502; EC 2.7.8.8): FRZ67_RS02590 (WP_147188047.1, 403 aa), FRZ67_RS04535 (WP_147188399.1, 480 aa)
  a CDP-1,2-diacyl-sn-glycerol + L-serine = a 1,2-diacyl-sn-glycero-3-phospho-L-serine + CMP + H(+)
- Psd, Phosphatidylserine decarboxylase (COG0688; EC 4.1.1.65): FRZ67_RS11100 (WP_147189624.1, 218 aa)
  a 1,2-diacyl-sn-glycero-3-phospho-L-serine + H(+) = a 1,2-diacyl-sn-glycero-3-phosphoethanolamine + CO2
- PgpB, Membrane-associated phospholipid phosphatase (COG0671; EC 3.1.3.27): FRZ67_RS00595 (WP_147187671.1, 215 aa), FRZ67_RS00670 (WP_147187684.1, 210 aa), FRZ67_RS01430 (WP_147187830.1, 198 aa), FRZ67_RS18780 (WP_158638409.1, 249 aa)
  a 1,2-diacyl-sn-glycero-3-phospho-(1'-sn-glycero-3'-phosphate) + H2O = a 1,2-diacyl-sn-glycero-3-phospho-(1'-sn-glycerol) + phosphate
Not found in this genome: PlsB (COG2937), PgsA (COG0558), PgpA (COG1267)
